Receptor: K4BL63
Organism: Solanum lycopersicum

Ligands in cell-cell communication lists:
- E3UVW7: listed by PlantPhoneDB; from orthologs